steviol biosynthesis

Organism: Solanum tuberosum
Source: PotatoCyc table of 20230103 (computationally predicted pathway/genome database)

Reaction steps:
1. H+ + ent-kaurene + dioxygen + NADPH => H2O + NADP+ + ent-kaurenol (EC 1.14.13.78; 1.14.13.78-RXN)
   enzyme: ent-kaurene monooxygenase, encoded by Soltu.DM.04G034510, Soltu.DM.04G034540
2. ent-kaurenol + NADPH + H+ + dioxygen => ent-kaurenal + NADP+ + 2 H2O (EC 1.14.13.78; RXN-5242)
   enzyme: ent-kaurene monooxygenase, encoded by Soltu.DM.04G034510, Soltu.DM.04G034540
3. ent-kaurenal + NADPH + dioxygen => ent-kaur-16-en-19-oate + NADP+ + H2O (EC 1.14.13.78; RXN-7580)
   enzyme: ent-kaurene monooxygenase, encoded by Soltu.DM.04G034510, Soltu.DM.04G034540
4. ent-kaur-16-en-19-oate + a reduced [NADPH-hemoprotein reductase] + dioxygen => steviol + an oxidized [NADPH-hemoprotein reductase] + H2O (EC 1.14.14.M48; RXN-13510)
   no enzyme is linked to this step in the database

Genes (2): Soltu.DM.04G034510, Soltu.DM.04G034540

Identifier: PWY-7070
Pathway class: Diterpenoid Biosynthesis
Linked pathways: steviol -> steviol glucoside biosynthesis (rebaudioside A biosynthesis); ent-kaur-16-en-19-oate -> gibberellin A12 biosynthesis
Expected taxonomic range: Spermatophyta
Expected taxonomic range: Spermatophyta
References: PMID 19000919, 19131254, 18329674, 8806729, 14561506, 17397883

Summary (from the reference record of this pathway):
The diterpenoid steviol is the aglycone precursor of the sweet principles in Stevia rebaudiana representing the entry compound to the steviol glucoside biosynthesis. Steviol has been reported to show promise as cancer preventive agent in various in vitro anticancer tests [PMID 19131254], offer therapeuthic benefits through anti-inflammatory and immunomodulatory actions [PMID 19000919] and is involved in the regulation of plant growth processes [PMID 18329674] but is generally considered less efficient than the corresponding glucosides (see steviol glucoside biosynthesis (rebaudioside A biosynthesis)). The steviol biosynthesis shares at least four steps with the biosynthesis of the diterpenoid plant hormone gibberellin A12 (see GA12 biosynthesis). Therefore, the C-13 hydroxylation of ent-kaur-16-en-19-oate is not only the first committed step towards the formation of the various steviol glucosides by a number of glucosyltransferases but also an important divergence point away from the gibberellin biosynthesis. There has been some controversy with regard to the characterization of the ent-kaurenoic acid 13-hydroxylase. The enzyme was reported to have been purified to homogeneity from the stroma of Stevia rebaudiana and shown to catalyze the formation of steviol from ent-kaurenoic acid [PMID 8806729]. However, other authors, e.g. [PMID 14561506] [PMID 17397883] have argued that the nature of the reported enzyme is inconsistent with other oxidases in the pathway with regard to cell localization and that the reported N-terminal sequence used in other laboratories failed in cloning the gene or gene fragments. Instead a patent was filed from the above mentioned authors (Brandle, J., Richman, A.) that reported various genes with kaurenoic acid 13-hydroxylase activity. More research is needed to clarify the question whether or not one and/or the other of the reported genes and enzymes represent the kaurenoic acid 13-hydroxylase in question.
